MapMan bin: Multi-process regulation > pyrophosphate homeostasis
Species: Gossypium hirsutum
Database: MapMan bin assignment (PLAZA 5.0)
Identifier: 27.6
Parent bin: Multi-process regulation
Child terms with annotated genes: Multi-process regulation > pyrophosphate homeostasis > cytosolic pyrophosphatase (12); Multi-process regulation > pyrophosphate homeostasis > plastidial pyrophosphatase (6); Multi-process regulation > pyrophosphate homeostasis > proton-translocating pyrophosphatase (VHP1) (16)

Multi-process regulation > pyrophosphate homeostasis > cytosolic pyrophosphatase (12):
Gohir.D07G138500, Gohir.A12G117700, Gohir.A08G123100, Gohir.A07G133800, Gohir.D08G144500, Gohir.D12G121300, Gohir.D09G154000, Gohir.D12G063700, Gohir.D04G119200, Gohir.A12G063800, Gohir.A09G158600, Gohir.A04G079900

Multi-process regulation > pyrophosphate homeostasis > plastidial pyrophosphatase (6):
- Gohir.A01G178900
- Gohir.A04G127800
- Gohir.A12G031300
- Gohir.D01G169700
- Gohir.D04G172500
- Gohir.D12G041000

Multi-process regulation > pyrophosphate homeostasis > proton-translocating pyrophosphatase (VHP1) (16):
- Gohir.A06G052500
- Gohir.D06G051500
- Gohir.A05G122300
- Gohir.A13G201700
- Gohir.D08G100800
- Gohir.A05G013400
- Gohir.A09G085900
- Gohir.D08G223101
- Gohir.A13G112000
- Gohir.D13G115033
- Gohir.D05G014550
- Gohir.A08G206301
- Gohir.A08G089700
- Gohir.D09G086000
- Gohir.D05G123200
- Gohir.D13G207500
